Dimethylallyl diphosphate biosynthesis in Sylvia borin

Class: Isoprenoid biosynthesis. Proteins placed by automatic annotation (unreviewed entries).

Sub-pathway: dimethylallyl diphosphate from isopentenyl diphosphate
Step 1 of 1: isopentenyl-diphosphate Delta-isomerase (EC 5.3.3.2). Genes: Idi1 (SYLBOR_R09576, A0A7L1FLK9)
  isopentenyl diphosphate = dimethylallyl diphosphate [RHEA:23284]
